Protein biosynthesis > translation initiation > Pre-Initiation Complex (PIC) module > eIF2 Met-tRNA binding factor activity > eIF2 Met-tRNA binding factor complex
Sequoiadendron giganteum, MapMan bin assignment (PLAZA 5.0)

Identifier: 17.4.1.2.1
Parent bin: Protein biosynthesis > translation initiation > Pre-Initiation Complex (PIC) module > eIF2 Met-tRNA binding factor activity
Child terms with annotated genes: Protein biosynthesis > translation initiation > Pre-Initiation Complex (PIC) module > eIF2 Met-tRNA binding factor activity > eIF2 Met-tRNA binding factor complex > component eIF2-alpha (2); Protein biosynthesis > translation initiation > Pre-Initiation Complex (PIC) module > eIF2 Met-tRNA binding factor activity > eIF2 Met-tRNA binding factor complex > component eIF2-beta (1); Protein biosynthesis > translation initiation > Pre-Initiation Complex (PIC) module > eIF2 Met-tRNA binding factor activity > eIF2 Met-tRNA binding factor complex > component eIF2-gamma (1)

Protein biosynthesis > translation initiation > Pre-Initiation Complex (PIC) module > eIF2 Met-tRNA binding factor activity > eIF2 Met-tRNA binding factor complex > component eIF2-alpha (2):
SEGI_04226, SEGI_24209

Protein biosynthesis > translation initiation > Pre-Initiation Complex (PIC) module > eIF2 Met-tRNA binding factor activity > eIF2 Met-tRNA binding factor complex > component eIF2-beta (1):
SEGI_25691

Protein biosynthesis > translation initiation > Pre-Initiation Complex (PIC) module > eIF2 Met-tRNA binding factor activity > eIF2 Met-tRNA binding factor complex > component eIF2-gamma (1):
SEGI_03982
